MapMan bin: Nutrient uptake > metal homeostasis > iron > long-distance iron transport > metal chelator nicotianamine transporter (TCR)
Species: Citrus clementina
Database: MapMan bin assignment (PLAZA 5.0)
Identifier: 25.4.2.5.3
Parent bin: Nutrient uptake > metal homeostasis > iron > long-distance iron transport

Genes assigned to this bin (3):
- LOC18041709 (hippocampus abundant transcript-like protein 1)
- LOC18044929 (hippocampus abundant transcript-like protein 1)
- LOC18035498 (hippocampus abundant transcript-like protein 1)
